Organism: Dinothrombium tinctorium. Proteins placed by automatic annotation (unreviewed entries).

Other members. Genes: B4U79_10601 (A0A3S3NS92), B4U79_11565 (A0A3S3P428), B4U79_12012 (A0A3S4QI51), B4U79_09941 (A0A3S5WGX6)

Pathway: protein sumoylation (protein modification) in Dinothrombium tinctorium.
